Organism: Mus musculus (translated from human by orthology)
Evidence: text mining, prediction, high-throughput screens or automatic expansion of pathway diagrams; not curated as such by hand

Text-mined or predicted regulation:
Transcription factors without a cited paper, each regulates transcription of [this gene product]: Atf4 [ReMap, DoRothEA confidence D]; Cebpa, Ctcf [ARACNe-GTEx, PAZAR, DoRothEA confidence D]; E2f1, E2f4, Ets1, Foxa1, Gata3, Hif1a, Mitf, Spi1, Stat1, Tfap2c [PAZAR, DoRothEA confidence D]; E2f6, Ep300, Nrf1 [ENCODE-proximal]

Target: Rtn3
Identifier: Q9ES97
Protein name: Reticulon-3